MapMan bin: Protein modification > S-nitrosylation > S-nitrosoglutathione reductase (GSNOR)
Species: Cucumis sativus L.
Database: MapMan bin assignment (PLAZA 5.0)
Identifier: 18.7.1
Parent bin: Protein modification > S-nitrosylation

Genes assigned to this bin (1):
- CsaV3_6G007280
